DTTP biosynthesis in Manacus vitellinus

Class: Pyrimidine metabolism. Proteins placed by automatic annotation (unreviewed entries).

Member: thymidylate synthase (EC 2.1.1.45). Genes: N305_03556 (A0A093Q7W8)
  dUMP + (6R)-5,10-methylene-5,6,7,8-tetrahydrofolate = 7,8-dihydrofolate + dTMP [RHEA:12104]
